Lysine biosynthesis in Syntrophothermus lipocalidus DSM 12680
Subsystem of EMBL GEMs Syntrophothermus lipocalidus DSM 12680, a genome-scale metabolic model of Syntrophothermus lipocalidus DSM 12680. It holds 4 reactions and 2 genes.
The model file names no subsystems; reactions are grouped by the subsystem or pathway that their identifiers have in BiGG, VMH, KEGG or MetaCyc, so a group may be only a fragment of its pathway.

1. Dihydrodipicolinate reductase (NADH) reversible, EC 1.3.1.26
   2,3-Dihydrodipicolinate + H+ + NADH <=> NAD+ + 2,3,4,5-Tetrahydrodipicolinate  (cytosol)

2. L-2,3,4,5-tetrahydrodipicolinate N2-acetyltransferase, EC 2.3.1.89
   Acetyl-CoA + H2O + 2,3,4,5-Tetrahydrodipicolinate => CoA + N-Acetyl-L-2-amino-6-oxopimelate  (cytosol)
   Genes: WP_013174242.1

3. E N-acetyl-L,L-diaminopimelate aminotransferase, EC 2.6.1.-
   L-Glutamate + N-Acetyl-L-2-amino-6-oxopimelate <=> 2-Oxoglutarate + N6-Acetyl-LL-2,6-diaminoheptanedioate  (cytosol)
   Genes: WP_013176319.1

4. N-acetyl-L,L-diaminopimelate deacetylase, EC 3.5.1.47
   H2O + N6-Acetyl-LL-2,6-diaminoheptanedioate <=> LL-2,6-Diaminoheptanedioate + Acetate  (cytosol)